Organism: Afipia clevelandensis ATCC 49720. Proteins placed by automatic annotation (unreviewed entries).

Sub-pathway: GMP from guanine
Step 1 of 1: hypoxanthine phosphoribosyltransferase (EC 2.4.2.8); xanthine phosphoribosyltransferase (EC 2.4.2.22). Genes: gpt (HMPREF9696_01534, K8P9V1)
  IMP + diphosphate = hypoxanthine + 5-phospho-alpha-D-ribose 1-diphosphate [RHEA:17973]
  GMP + diphosphate = guanine + 5-phospho-alpha-D-ribose 1-diphosphate [RHEA:25424]
  XMP + diphosphate = xanthine + 5-phospho-alpha-D-ribose 1-diphosphate [RHEA:10800]

Pathway: GMP biosynthesis via salvage pathway (purine metabolism) in Afipia clevelandensis ATCC 49720.
